Ligand: CD5
Organism: Canis lupus familiaris

Receptors in cell-cell communication lists:
CD5: listed by ConnectomeDB2025; inferred from the human pair; PMID 20952682